Cell cycle organisation > mitosis and meiosis > metaphase to anaphase transition > Anaphase-Promoting Complex/Cyclosome (APC/C)-dependent ubiquitination > APC/C E3 ubiquitin protein ligase complex > arc lamp subcomplex > component APC7
Carica papaya, MapMan bin assignment (PLAZA 5.0)

Identifier: 13.3.3.1.1.2.3
Parent bin: Cell cycle organisation > mitosis and meiosis > metaphase to anaphase transition > Anaphase-Promoting Complex/Cyclosome (APC/C)-dependent ubiquitination > APC/C E3 ubiquitin protein ligase complex > arc lamp subcomplex

Genes assigned to this bin (1):
- Cpa.g.sc1214.2
